IMP biosynthesis via salvage pathway in Junco hyemalis

Class: Purine metabolism. Proteins placed by automatic annotation (unreviewed entries).

Sub-pathway: IMP from AMP
Step 1 of 1: AMP deaminase (EC 3.5.4.6). Genes: ENSJHYG00000001555.1 (A0A8C5IBJ5)
  AMP + H2O + H(+) = IMP + NH4(+) [RHEA:14777]

Sub-pathway: IMP from hypoxanthine
Step 1 of 1: hypoxanthine phosphoribosyltransferase (EC 2.4.2.8). Genes: ENSJHYG00000002098.1 (A0A8C5IET7), ENSJHYG00000009412.1 (A0A8C5J0W9)
  IMP + diphosphate = hypoxanthine + 5-phospho-alpha-D-ribose 1-diphosphate [RHEA:17973]
Step 1 of 1: hypoxanthine phosphoribosyltransferase (EC 2.4.2.8). Genes: ENSJHYG00000015035.1 (A0A8C5NRN3)
  GMP + diphosphate = guanine + 5-phospho-alpha-D-ribose 1-diphosphate [RHEA:25424]
  IMP + diphosphate = hypoxanthine + 5-phospho-alpha-D-ribose 1-diphosphate [RHEA:17973]

Not placed at a step:
Other members. Genes: ENSJHYG00000016953.1 (A0A8C5JU30)
